# Lipoic acid metabolism - Citrobacter braakii
KEGG pathway cbra00785
Organism: Citrobacter braakii (Prokaryotes > Bacteria > Enterobacteria > Citrobacter)
Derived from the reference map by orthology, which does not show that the pathway is active here.
Class: Metabolism > Metabolism of cofactors and vitamins

Pyruvate oxidation, pyruvate => acetyl-CoA (module M00307, complete in this genome)
(1) Pyruvate + Thiamin diphosphate => 2-(alpha-Hydroxyethyl)thiamine diphosphate. Pyruvate + Thiamin diphosphate <=> 2-(alpha-Hydroxyethyl)thiamine diphosphate + CO2 (R00014, EC 1.2.4.1). Catalysed by pyruvate dehydrogenase E1 component: aceE (A6J81_12810).
(2) 2-(alpha-Hydroxyethyl)thiamine diphosphate + Enzyme N6-(lipoyl)lysine <=> [Dihydrolipoyllysine-residue acetyltransferase] S-acetyldihydrolipoyllysine + Thiamin diphosphate (R03270, EC 1.2.4.1). Catalysed by pyruvate dehydrogenase E1 component: aceE.
(3) [Dihydrolipoyllysine-residue acetyltransferase] S-acetyldihydrolipoyllysine => Acetyl-CoA + Enzyme N6-(dihydrolipoyl)lysine. Acetyl-CoA + Enzyme N6-(dihydrolipoyl)lysine <=> CoA + [Dihydrolipoyllysine-residue acetyltransferase] S-acetyldihydrolipoyllysine (R02569, EC 2.3.1.12). Catalysed by pyruvate dehydrogenase E2 component (dihydrolipoyllysine-residue acetyltransferase): aceF (A6J81_12805).
* Alternative to steps 1-3: Pyruvate => Acetyl-CoA. Pyruvate + CoA + NAD+ <=> Acetyl-CoA + CO2 + NADH + H+ (R00209, EC 1.2.1.104). Catalysed by pyruvate dehydrogenase E1 component: aceE; dihydrolipoyl dehydrogenase: lpdA (A6J81_12800); pyruvate dehydrogenase E2 component (dihydrolipoyllysine-residue acetyltransferase): aceF. Alternatively: 2 Reduced ferredoxin + Acetyl-CoA + CO2 + 2 H+ <=> 2 Oxidized ferredoxin + Pyruvate + CoA (R01196, EC 1.2.7.1). Catalysed by pyruvate-ferredoxin/flavodoxin oxidoreductase: nifJ (A6J81_04940). Alternatively: Pyruvate + CoA + Oxidized flavodoxin <=> Acetyl-CoA + CO2 + Reduced flavodoxin (R10866, EC 1.2.8.1). Catalysed by pyruvate-ferredoxin/flavodoxin oxidoreductase: nifJ.
(4) Enzyme N6-(dihydrolipoyl)lysine <=> Enzyme N6-(lipoyl)lysine. Enzyme N6-(dihydrolipoyl)lysine + NAD+ <=> Enzyme N6-(lipoyl)lysine + NADH + H+ (R07618, EC 1.8.1.4). Catalysed by dihydrolipoyl dehydrogenase: lpdA.

Lipoic acid biosynthesis, plants and bacteria, octanoyl-ACP => dihydrolipoyl-E2/H (module M00881, complete in this genome)
(1) Octanoyl-[acp] => [Lipoyl-carrier protein E2]-N6-octanoyl-L-lysine. Octanoyl-[acp] + Lipoyl-carrier protein E2 <=> [Lipoyl-carrier protein E2]-N6-octanoyl-L-lysine + Acyl-carrier protein (R12427, EC 2.3.1.181). Catalysed by lipoyl(octanoyl) transferase: A6J81_09925.
(2) [Lipoyl-carrier protein E2]-N6-octanoyl-L-lysine => Enzyme N6-(dihydrolipoyl)lysine. [Lipoyl-carrier protein E2]-N6-octanoyl-L-lysine + [Fe-S] cluster scaffold protein carrying a [4Fe-4S]2+ cluster + 2 S-Adenosyl-L-methionine + 2 Reduced [2Fe-2S] ferredoxin + 8 H+ <=> Enzyme N6-(dihydrolipoyl)lysine + [Fe-S] cluster scaffold protein + 2 Hydrogen sulfide + 4 Fe2+ + 2 L-Methionine + 2 5'-Deoxyadenosine + 2 Oxidized [2Fe-2S] ferredoxin (R12423, EC 2.8.1.8). Catalysed by lipoyl synthase: lipA (A6J81_09930).
(3) From the substrate of step 1: Octanoyl-[acp] => [Glycine cleavage system H]-N6-octanoyl-L-lysine. Octanoyl-[acp] + Glycine cleavage system H <=> [Glycine cleavage system H]-N6-octanoyl-L-lysine + Acyl-carrier protein (R12428, EC 2.3.1.181). Catalysed by lipoyl(octanoyl) transferase: A6J81_09925.
(4) [Glycine cleavage system H]-N6-octanoyl-L-lysine => Dihydrolipoylprotein. [Glycine cleavage system H]-N6-octanoyl-L-lysine + [Fe-S] cluster scaffold protein carrying a [4Fe-4S]2+ cluster + 2 S-Adenosyl-L-methionine + 2 Reduced [2Fe-2S] ferredoxin + 8 H+ <=> Dihydrolipoylprotein + [Fe-S] cluster scaffold protein + 2 Hydrogen sulfide + 4 Fe2+ + 2 L-Methionine + 2 5'-Deoxyadenosine + 2 Oxidized [2Fe-2S] ferredoxin (R12424, EC 2.8.1.8). Catalysed by lipoyl synthase: lipA.

Glycine cleavage system (module M00621, complete in this genome)
(1) Glycine + Lipoylprotein <=> [Protein]-S8-aminomethyldihydrolipoyllysine + CO2 (R03425, EC 1.4.4.2). Catalysed by glycine cleavage system P protein (glycine dehydrogenase): A6J81_21560.
(2) [Protein]-S8-aminomethyldihydrolipoyllysine + Tetrahydrofolate <=> Dihydrolipoylprotein + 5,10-Methylenetetrahydrofolate + Ammonia (R04125, EC 2.1.2.10). Catalysed by glycine cleavage system T protein (aminomethyltransferase): gcvT (A6J81_21550).
(3) Dihydrolipoylprotein <=> Lipoylprotein. Dihydrolipoylprotein + NAD+ <=> Lipoylprotein + NADH + H+ (R03815, EC 1.8.1.4). Catalysed by dihydrolipoyl dehydrogenase: lpdA.
(4) From the substrate of step 2: Glycine + Tetrahydrofolate => Ammonia + 5,10-Methylenetetrahydrofolate. Glycine + Tetrahydrofolate + NAD+ <=> 5,10-Methylenetetrahydrofolate + Ammonia + CO2 + NADH + H+ (R01221, EC 1.4.1.27). Catalysed by glycine cleavage system P protein (glycine dehydrogenase): A6J81_21560; dihydrolipoyl dehydrogenase: lpdA; glycine cleavage system T protein (aminomethyltransferase): gcvT; glycine cleavage system H protein: gcvH (A6J81_21555).

Further reactions
* 2-Oxoglutarate + Thiamin diphosphate => 3-Carboxy-1-hydroxypropyl-ThPP. 2-Oxoglutarate + Thiamin diphosphate <=> 3-Carboxy-1-hydroxypropyl-ThPP + CO2 (R00621, EC 1.2.4.2). Catalysed by 2-oxoglutarate dehydrogenase E1 component: A6J81_09455.
* 3-Carboxy-1-hydroxypropyl-ThPP + Enzyme N6-(lipoyl)lysine <=> [Dihydrolipoyllysine-residue succinyltransferase] S-succinyldihydrolipoyllysine + Thiamin diphosphate (R03316, EC 1.2.4.2). Catalysed by 2-oxoglutarate dehydrogenase E1 component: A6J81_09455.
* [Dihydrolipoyllysine-residue succinyltransferase] S-glutaryldihydrolipoyllysine => Enzyme N6-(dihydrolipoyl)lysine + Glutaryl-CoA. Glutaryl-CoA + Enzyme N6-(dihydrolipoyl)lysine <=> CoA + [Dihydrolipoyllysine-residue succinyltransferase] S-glutaryldihydrolipoyllysine (R02571, EC 2.3.1.61). Catalysed by 2-oxoglutarate dehydrogenase E2 component (dihydrolipoamide succinyltransferase): A6J81_09450.
* [Dihydrolipoyllysine-residue succinyltransferase] S-succinyldihydrolipoyllysine => Succinyl-CoA + Enzyme N6-(dihydrolipoyl)lysine. Succinyl-CoA + Enzyme N6-(dihydrolipoyl)lysine <=> CoA + [Dihydrolipoyllysine-residue succinyltransferase] S-succinyldihydrolipoyllysine (R02570, EC 2.3.1.61). Catalysed by 2-oxoglutarate dehydrogenase E2 component (dihydrolipoamide succinyltransferase): A6J81_09450.
* (R)-Lipoate => Lipoyl-AMP. ATP + (R)-Lipoate <=> Diphosphate + Lipoyl-AMP (R07770, EC 6.3.1.20). Catalysed by lipoate---protein ligase: lplA (A6J81_13540).
* Octanoic acid => [Lipoyl-carrier protein E2]-N6-octanoyl-L-lysine. ATP + Octanoic acid + Lipoyl-carrier protein E2 <=> [Lipoyl-carrier protein E2]-N6-octanoyl-L-lysine + AMP + Diphosphate (R12429, EC 6.3.1.20). Catalysed by lipoate---protein ligase: lplA.
* (R)-Lipoate => Lipoylprotein. ATP + (R)-Lipoate + Glycine cleavage system H <=> Lipoylprotein + AMP + Diphosphate (R12433, EC 6.3.1.20). Catalysed by lipoate---protein ligase: lplA.
* Dihydrolipoate => Dihydrolipoyl-AMP. ATP + Dihydrolipoate <=> Dihydrolipoyl-AMP + Diphosphate (R12434). Catalysed by lipoate---protein ligase: lplA.
* (R)-Lipoate => Enzyme N6-(lipoyl)lysine. ATP + (R)-Lipoate + Lipoyl-carrier protein E2 <=> Enzyme N6-(lipoyl)lysine + AMP + Diphosphate (R12449, EC 6.3.1.20). Catalysed by lipoate---protein ligase: lplA.

Modules complete in this genome
* Glycine cleavage system (M00621)
* Pyruvate oxidation, pyruvate => acetyl-CoA (M00307)
* Lipoic acid biosynthesis, plants and bacteria, octanoyl-ACP => dihydrolipoyl-E2/H (M00881)
